Organism: Alloalcanivorax dieselolei B5. Proteins placed by automatic annotation (unreviewed entries).

Sub-pathway: isocitrate from oxaloacetate
Step 1 of 2: citrate synthase (unknown stereospecificity) (EC 2.3.3.16); citrate (Si)-synthase (EC 2.3.3.1). Genes: gltA (B5T_02688, K0CEA2)
  oxaloacetate + acetyl-CoA + H2O = citrate + CoA + H(+) [RHEA:16845]
Step 1 of 2: citrate synthase (unknown stereospecificity) (EC 2.3.3.16); citrate (Si)-synthase (EC 2.3.3.1); 2-methylcitrate synthase (EC 2.3.3.5). Genes: prpC (B5T_02361, K0CE34)
  oxaloacetate + acetyl-CoA + H2O = citrate + CoA + H(+) [RHEA:16845]
  propanoyl-CoA + oxaloacetate + H2O = (2S,3S)-2-methylcitrate + CoA + H(+) [RHEA:23780]
Step 2 of 2: aconitate hydratase (EC 4.2.1.3). Genes: acnA2 (B5T_03302, K0CD89)
  citrate = D-threo-isocitrate [RHEA:10336]
Step 2 of 2: aconitate hydratase (EC 4.2.1.3); 2-methylisocitrate dehydratase (EC 4.2.1.99). Genes: acnB (B5T_02397, K0CGB6)
  citrate = D-threo-isocitrate [RHEA:10336]
  (2S,3R)-3-hydroxybutane-1,2,3-tricarboxylate = 2-methyl-cis-aconitate + H2O [RHEA:17941]

Sub-pathway: succinate from succinyl-CoA (ligase route)
Step 1 of 1: succinate--CoA ligase (ADP-forming) (EC 6.2.1.5); succinate--CoA ligase (GDP-forming) (EC 6.2.1.4). Genes: sucD (B5T_02679, K0CBK6), sucC (B5T_02680, K0CF16)
  succinate + ATP + CoA = succinyl-CoA + ADP + phosphate [RHEA:17661]
  GTP + succinate + CoA = succinyl-CoA + GDP + phosphate [RHEA:22120]

Sub-pathway: fumarate from succinate (eukaryal route)
Step 1 of 1: succinate dehydrogenase (EC 1.3.5.1). Genes: sdhA (B5T_02685, K0CF20)
  a quinone + succinate = fumarate + a quinol [RHEA:40523]

Sub-pathway: (S)-malate from fumarate
Step 1 of 1: fumarate hydratase (EC 4.2.1.2). Genes: fumC (B5T_04443, K0CM38)
  (S)-malate = fumarate + H2O [RHEA:12460]

Not placed at a step:
Other members. Genes: B5T_01681 (K0CBV6), B5T_01500 (K0CE09), sdhD (B5T_02686, K0CH39), B5T_03090 (K0CI23)

Pathway: tricarboxylic acid cycle (carbohydrate metabolism) in Alloalcanivorax dieselolei B5.
